Protein glycosylation in Aurantiacibacter arachoides

Class: Protein modification. Proteins placed by automatic annotation (unreviewed entries).

Other members. Genes: GRI62_03640 (A0A845A546)
